A KEGG organism pathway
Organism: Mycobacterium lepraemurium (Prokaryotes > Bacteria > Actinomycetota > Mycobacterium)
Derived from the reference map by orthology, which does not show that the pathway is active here.

Reaction sequence 1:
Step 1: UDP => dUDP. dUDP + Thioredoxin disulfide + H2O <=> Thioredoxin + UDP (R02018, EC 1.17.4.1). Catalysed by ribonucleoside-diphosphate reductase alpha chain: MLM_3140; ribonucleoside-diphosphate reductase beta chain: MLM_3135.
Step 2: dUDP <=> dUTP. ATP + dUDP <=> ADP + dUTP (R02331, EC 2.7.4.6). Catalysed by nucleoside-diphosphate kinase: MLM_2787.
Step 3: dUTP => dUMP. dUTP + H2O <=> dUMP + Diphosphate (R02100, EC 3.6.1.23). Catalysed by dUTP diphosphatase: MLM_1529.
Step 4: dUMP => dTMP. dUMP + 5,10-Methylenetetrahydrofolate <=> Dihydrofolate + dTMP (R02101, EC 2.1.1.45). Catalysed by thymidylate synthase: MLM_1452. Alternatively: 5,10-Methylenetetrahydrofolate + dUMP + NADPH + H+ <=> Tetrahydrofolate + dTMP + NADP+ (R06613, EC 2.1.1.148). Catalysed by thymidylate synthase (FAD): MLM_1471.
Step 5: dTMP => dTDP. ATP + dTMP <=> ADP + dTDP (R02094, EC 2.7.4.9). Catalysed by dTMP kinase: MLM_3370.
Step 6: dTDP <=> dTTP. ATP + dTDP <=> ADP + dTTP (R02093, EC 2.7.4.6). Catalysed by nucleoside-diphosphate kinase: MLM_2787.

Reaction sequence 2:
Step 1: UMP <=> UDP. ATP + UMP <=> ADP + UDP (R00158, EC 2.7.4.22). Catalysed by uridylate kinase: MLM_2961.
Step 2: UDP <=> UTP. ATP + UDP <=> ADP + UTP (R00156, EC 2.7.4.6). Catalysed by nucleoside-diphosphate kinase: MLM_2787.
Step 3: UTP => CTP. ATP + UTP + Ammonia <=> ADP + Orthophosphate + CTP (R00571, EC 6.3.4.2). Catalysed by CTP synthase: MLM_2445. Alternatively: ATP + UTP + L-Glutamine + H2O <=> ADP + Orthophosphate + CTP + L-Glutamate (R00573, EC 6.3.4.2). Catalysed by CTP synthase: MLM_2445.
Step 4: CTP <=> CDP. ATP + CDP <=> ADP + CTP (R00570, EC 2.7.4.6). Catalysed by nucleoside-diphosphate kinase: MLM_2787.

Reaction sequence 3:
Step 1: ADP => dADP. dADP + Thioredoxin disulfide + H2O <=> Thioredoxin + ADP (R02017, EC 1.17.4.1). Catalysed by ribonucleoside-diphosphate reductase alpha chain: MLM_3140; ribonucleoside-diphosphate reductase beta chain: MLM_3135.
Step 2: dADP => dATP. ATP + dADP <=> ADP + dATP (R01137, EC 2.7.4.6). Catalysed by nucleoside-diphosphate kinase: MLM_2787.
Step 3: New starting compound: GDP => dGDP. dGDP + Thioredoxin disulfide + H2O <=> GDP + Thioredoxin (R02019, EC 1.17.4.1). Catalysed by ribonucleoside-diphosphate reductase alpha chain: MLM_3140; ribonucleoside-diphosphate reductase beta chain: MLM_3135.
Step 4: dGDP => dGTP. ATP + dGDP <=> ADP + dGTP (R01857, EC 2.7.4.6). Catalysed by nucleoside-diphosphate kinase: MLM_2787.
Step 5: New starting compound: CDP => dCDP. dCDP + Thioredoxin disulfide + H2O <=> Thioredoxin + CDP (R02024, EC 1.17.4.1). Catalysed by ribonucleoside-diphosphate reductase alpha chain: MLM_3140; ribonucleoside-diphosphate reductase beta chain: MLM_3135.
Step 6: dCDP <=> dCTP. ATP + dCDP <=> ADP + dCTP (R02326, EC 2.7.4.6). Catalysed by nucleoside-diphosphate kinase: MLM_2787.
Step 7: New starting compound: UDP => dUDP. Reaction R02018 (MLM_3140, MLM_3135), as in step 1 of reaction sequence 1.
Step 8: dUDP <=> dUTP. Reaction R02331 (MLM_2787), as in step 2 of reaction sequence 1.

Reaction sequence 4:
Step 1: L-Glutamine => Carbamoyl phosphate. 2 ATP + L-Glutamine + HCO3- + H2O <=> 2 ADP + Orthophosphate + L-Glutamate + Carbamoyl phosphate (R00575, EC 6.3.5.5). Catalysed by carbamoyl-phosphate synthase large subunit: MLM_1700; carbamoyl-phosphate synthase small subunit: MLM_1699.
Step 2: Carbamoyl phosphate => N-Carbamoyl-L-aspartate. Carbamoyl phosphate + L-Aspartate <=> Orthophosphate + N-Carbamoyl-L-aspartate (R01397, EC 2.1.3.2). Catalysed by aspartate carbamoyltransferase catalytic subunit: MLM_1696.
Step 3: N-Carbamoyl-L-aspartate <=> (S)-Dihydroorotate. (S)-Dihydroorotate + H2O <=> N-Carbamoyl-L-aspartate (R01993, EC 3.5.2.3). Catalysed by dihydroorotase: MLM_1697.
Step 4: (S)-Dihydroorotate <=> Orotate. (S)-Dihydroorotate + Quinone <=> Orotate + Hydroquinone (R01868, EC 1.3.5.2). Catalysed by dihydroorotate dehydrogenase: MLM_2244.
Step 5: Orotate + 5-Phospho-alpha-D-ribose 1-diphosphate <=> Orotidine 5'-phosphate. Orotidine 5'-phosphate + Diphosphate <=> Orotate + 5-Phospho-alpha-D-ribose 1-diphosphate (R01870, EC 2.4.2.10). Catalysed by orotate phosphoribosyltransferase: MLM_3953.
Step 6: Orotidine 5'-phosphate => UMP. Orotidine 5'-phosphate <=> UMP + CO2 (R00965, EC 4.1.1.23). Catalysed by orotidine-5'-phosphate decarboxylase: MLM_1701.

Further reactions:
Uracil => UMP. UMP + Diphosphate <=> Uracil + 5-Phospho-alpha-D-ribose 1-diphosphate (R00966, EC 2.4.2.9). Catalysed by uracil phosphoribosyltransferase: MLM_3442A; pyrimidine operon attenuation protein / uracil phosphoribosyltransferase: MLM_1695.
dUMP => dUDP. ATP + dUMP <=> ADP + dUDP (R02098, EC 2.7.4.9). Catalysed by dTMP kinase: MLM_3370.
Deoxyuridine <=> Uracil. Deoxyuridine + Orthophosphate <=> Uracil + 2-Deoxy-D-ribose 1-phosphate (R02484, EC 2.4.2.4). Catalysed by thymidine phosphorylase: MLM_3453.
Thymidine <=> Thymine + 2-Deoxy-D-ribose 1-phosphate. Thymidine + Orthophosphate <=> Thymine + 2-Deoxy-D-ribose 1-phosphate (R01570, EC 2.4.2.4). Catalysed by thymidine phosphorylase: MLM_3453.
dTTP => dTMP. dTTP + H2O <=> dTMP + Diphosphate (R11323, EC 3.6.1.9). Catalysed by nucleoside triphosphate diphosphatase: MLM_1109.
UTP => UMP. UTP + H2O <=> UMP + Diphosphate (R00662, EC 3.6.1.9). Catalysed by nucleoside triphosphate diphosphatase: MLM_1109.
CTP => CMP. CTP + H2O <=> CMP + Diphosphate (R00515, EC 3.6.1.9). Catalysed by nucleoside triphosphate diphosphatase: MLM_1109.
CMP <=> CDP. ATP + CMP <=> ADP + CDP (R00512, EC 2.7.4.25). Catalysed by CMP/dCMP kinase: MLM_2437.
dCMP <=> dCDP. ATP + dCMP <=> ADP + dCDP (R01665, EC 2.7.4.25). Catalysed by CMP/dCMP kinase: MLM_2437.
2'-Deoxy-5-hydroxymethylcytidine-5'-diphosphate => 2'-Deoxy-5-hydroxymethylcytidine-5'-triphosphate. 2'-Deoxy-5-hydroxymethylcytidine-5'-diphosphate + ATP <=> 2'-Deoxy-5-hydroxymethylcytidine-5'-triphosphate + ADP (R00139, EC 2.7.4.6). Catalysed by nucleoside-diphosphate kinase: MLM_2787.
Deoxycytidine => Deoxyuridine. Deoxycytidine + H2O <=> Deoxyuridine + Ammonia (R02485, EC 3.5.4.5). Catalysed by cytidine deaminase: MLM_3454.
dCTP => dUTP. dCTP + H2O <=> dUTP + Ammonia (R02325, EC 3.5.4.13). Catalysed by dCTP deaminase: MLM_0542.
Cytidine => Uridine. Cytidine + H2O <=> Uridine + Ammonia (R01878, EC 3.5.4.5). Catalysed by cytidine deaminase: MLM_3454.

This pathway is Pyrimidine metabolism - Mycobacterium lepraemurium.
KEGG pathway mlp00240
Class: Metabolism > Nucleotide metabolism

Modules complete in this genome:
Pyrimidine ribonucleotide biosynthesis, UMP => UDP/UTP,CDP/CTP (M00052)
Deoxyribonucleotide biosynthesis, ADP/GDP/CDP/UDP => dATP/dGTP/dCTP/dUTP (M00053)
Pyrimidine deoxyribonucleotide biosynthesis, UDP => dTTP (M00938)
